Organism: Pseudomonas poae. Proteins placed by automatic annotation (unreviewed entries).

Sub-pathway: L-threonine from L-aspartate
Step 1 of 5: aspartate kinase (EC 2.7.2.4). Genes: CQZ99_25600 (A0A2S9E938)
  L-aspartate + ATP = 4-phospho-L-aspartate + ADP [RHEA:23776]
Step 2 of 5: aspartate-semialdehyde dehydrogenase (EC 1.2.1.11). Genes: asd (CQZ99_26825, A0A2S9E8H7)
  L-aspartate 4-semialdehyde + phosphate + NADP(+) = 4-phospho-L-aspartate + NADPH + H(+) [RHEA:24284]
Step 3 of 5: homoserine dehydrogenase (EC 1.1.1.3). Genes: CQZ99_03170 (A0A2S9EY59)
  L-homoserine + NAD(+) = L-aspartate 4-semialdehyde + NADH + H(+) [RHEA:15757]
Step 4 of 5: homoserine kinase (EC 2.7.1.39). Genes: thrB (CQZ99_24065, A0A2S9EAL8)
  L-homoserine + ATP = O-phospho-L-homoserine + ADP + H(+) [RHEA:13985]
Step 5 of 5: threonine synthase (EC 4.2.3.1). Genes: CQZ99_03175 (A0A2S9EXR2)
  O-phospho-L-homoserine + H2O = L-threonine + phosphate [RHEA:10840]

Pathway: L-threonine biosynthesis (amino-acid biosynthesis) in Pseudomonas poae.
